Organism: Candidatus Rickettsiella viridis Ap-RA04, genome GCF_003966755.1 (Gammaproteobacteria); 11 of 21 orthologous groups of one pathway present.

- TufA, Translation elongation factor EF-Tu, a GTPase (COG0050): DMP02_RS05340 (WP_126323073.1, 400 aa)
- Pth, Peptidyl-tRNA hydrolase (COG0193; EC 3.1.1.29): DMP02_RS03330 (WP_126322665.1, 202 aa)
- PrfA, Protein chain release factor RF1 (COG0216): DMP02_RS04485 (WP_126322871.1, 360 aa)
- Efp, Translation elongation factor P (EF-P)/translation initiation factor 5A (eIF-5A) (COG0231): DMP02_RS05130 (WP_126322996.1, 189 aa)
- Tsf, Translation elongation factor EF-Ts (COG0264): DMP02_RS04170 (WP_126322812.1, 295 aa)
- InfC, Translation initiation factor IF-3 (COG0290): DMP02_RS02385 (WP_126323483.1, 187 aa)
- InfA, Translation initiation factor IF-1 (COG0361): DMP02_RS01915 (WP_126322410.1, 83 aa)
- FusA, Translation elongation factor EF-G, a GTPase (COG0480): DMP02_RS05345 (WP_126323075.1, 703 aa)
- InfB, Translation initiation factor IF-2, a GTPase (COG0532): DMP02_RS05150 (WP_126323003.1, 813 aa)
- PrfB, Protein chain release factor PrfB (COG1186): DMP02_RS03945 (WP_126322777.1, 365 aa)
- PrfC, Peptide chain release factor RF-3 (COG4108): DMP02_RS02430 (WP_126322499.1, 524 aa)
Not found in this genome: SUI1 (COG0023), SUI2 (COG1093), GCD2 (COG1184), eRF1 (COG1503), GCD7 (COG1601), TIF6 (COG1976), EFB1 (COG2092), SelB (COG3276), TEF1 (COG5256), GCD11 (COG5257)

Pathway or system: Translation factors.
